A KEGG organism pathway
Organism: Bacillus aquiflavi (Prokaryotes > Bacteria > Bacilli > Bacillus)
Genes are placed on KEGG's reference pathway by orthology. The organism may not use every step.
Only part of this genome's gene assignments is listed here.

Reactions:
* 4-Chlorocatechol => 5-Chloro-2-hydroxymuconic semialdehyde. 4-Chlorocatechol + Oxygen <=> 5-Chloro-2-hydroxymuconic semialdehyde (R05406, EC 1.13.11.2). Catalysed by catechol 2,3-dioxygenase: K6959_02290.

This pathway is Chlorocyclohexane and chlorobenzene degradation - Bacillus aquiflavi.
KEGG pathway baqu00361
Class: Metabolism > Xenobiotics biodegradation and metabolism
